Organism: Handroanthus impetiginosus. Proteins placed by automatic annotation (unreviewed entries).

Sub-pathway: (S)-dihydroorotate from bicarbonate
Step 1 of 3: carbamoyl-phosphate synthase (ammonia) (EC 6.3.4.16). Genes: CDL12_16524 (A0A2G9H068)
  hydrogencarbonate + NH4(+) + 2 ATP = carbamoyl phosphate + 2 ADP + phosphate + 2 H(+) [RHEA:18029]
Step 3 of 3: dihydroorotase (EC 3.5.2.3). Genes: CDL12_16682 (A0A2G9H0D0), CDL12_02425 (A0A2G9I519)
  (S)-dihydroorotate + H2O = N-carbamoyl-L-aspartate + H(+) [RHEA:24296]

Sub-pathway: orotate from (S)-dihydroorotate (quinone route)
Step 1 of 1: dihydroorotate dehydrogenase (quinone) (EC 1.3.5.2). Genes: CDL12_26939 (A0A2G9G5H5)
  (S)-dihydroorotate + a quinone = orotate + a quinol [RHEA:30187]

Sub-pathway: UMP from orotate
Step 2 of 2: orotidine-5'-phosphate decarboxylase (EC 4.1.1.23); orotate phosphoribosyltransferase (EC 2.4.2.10). Genes: CDL12_27307 (A0A2G9G4D8)
  orotidine 5'-phosphate + H(+) = UMP + CO2 [RHEA:11596]
  orotidine 5'-phosphate + diphosphate = orotate + 5-phospho-alpha-D-ribose 1-diphosphate [RHEA:10380]

Pathway: UMP biosynthesis via de novo pathway (pyrimidine metabolism) in Handroanthus impetiginosus.
